Cell cycle organisation > DNA replication > endoreduplication > somatic DNA topoisomerase VI complex
Setaria italica, MapMan bin assignment (PLAZA 5.0)

Identifier: 13.2.6.1
Parent bin: Cell cycle organisation > DNA replication > endoreduplication
Child terms with annotated genes: Cell cycle organisation > DNA replication > endoreduplication > somatic DNA topoisomerase VI complex > subunit TOP6A (1); Cell cycle organisation > DNA replication > endoreduplication > somatic DNA topoisomerase VI complex > subunit TOP6B (1)

Cell cycle organisation > DNA replication > endoreduplication > somatic DNA topoisomerase VI complex > subunit TOP6A (1):
Seita.9G444800

Cell cycle organisation > DNA replication > endoreduplication > somatic DNA topoisomerase VI complex > subunit TOP6B (1):
- Seita.2G163500
